Urate degradation in Paracidovorax wautersii

Class: Purine metabolism. Proteins placed by automatic annotation (unreviewed entries).

Other members. Genes: SAMN04489711_10751 (A0A1I2EF05)
